Adenosylcobalamin biosynthesis in Pistricoccus aurantiacus

Class: Cofactor biosynthesis. Proteins placed by automatic annotation (unreviewed entries).

Sub-pathway: adenosylcobalamin from cob(II)yrinate a,c-diamide
Step 2 of 7: corrinoid adenosyltransferase (EC 2.5.1.17). Genes: cobO (FGL86_11020, A0A5B8SSA3)
  2 cob(II)alamin + reduced [electron-transfer flavoprotein] + 2 ATP = 2 adenosylcob(III)alamin + 2 triphosphate + oxidized [electron-transfer flavoprotein] + 3 H(+) [RHEA:28671]
  2 cob(II)yrinate a,c diamide + reduced [electron-transfer flavoprotein] + 2 ATP = 2 adenosylcob(III)yrinate a,c-diamide + 2 triphosphate + oxidized [electron-transfer flavoprotein] + 3 H(+) [RHEA:11528]
